# Protein modification > acetylation > N-terminal acetylase (NAA70)

Organism: Malus domestica
Source: MapMan bin assignment (PLAZA 5.0)

Genes assigned to this bin (2):
- MD01G1108300
- MD07G1174400

Identifier: 18.2.6
Parent bin: Protein modification > acetylation
